One subsystem of EMBL GEMs Acinetobacter tandoii DSM 14970 CIP 107469, a genome-scale metabolic model of Acinetobacter tandoii DSM 14970 CIP 107469: 5 reactions and 3 genes.
The model file names no subsystems; reactions are grouped by the subsystem or pathway that their identifiers have in BiGG, VMH, KEGG or MetaCyc, so a group may be only a fragment of its pathway.

- CoA + H2O => 2 H+ + Pantetheine 4'-phosphate + Adenosine 3',5'-bisphosphate in the cytosol. Acyl Carrier Protein Synthase (EC 3.6.1.-), encoded by WP_016167310.1.
- 4-Amino-5-hydroxymethyl-2-methylpyrimidine + CTP => 4-Amino-2-methyl-5-phosphomethylpyrimidine + CDP + H+ in the cytosol. Hydroxymethylpyrimidine kinase (CTP), encoded by WP_016167433.1.
- 4-Amino-5-hydroxymethyl-2-methylpyrimidine + UTP => 4-Amino-2-methyl-5-phosphomethylpyrimidine + H+ + UDP in the cytosol. Hydroxymethylpyrimidine kinase (UTP), encoded by WP_016167433.1.
- 4-Amino-5-hydroxymethyl-2-methylpyrimidine + GTP => 4-Amino-2-methyl-5-phosphomethylpyrimidine + GDP + H+ in the cytosol. Hydroxymethylpyrimidine kinase (GTP), encoded by WP_016167433.1.
- D-4'-Phosphopantothenate + CTP + L-Cysteine => N-((R)-4-Phosphopantothenoyl)-L-cysteine + CDP + H+ + Phosphate in the cytosol. Phosphopantothenate-cysteine ligase (EC 6.3.2.5), encoded by WP_016166239.1.

Subsystem: Vitamins and Cofactor Biosynthesis